One subsystem of EMBL GEMs Jeotgalicoccus halophilus CGMCC 1 8911, a genome-scale metabolic model of Jeotgalicoccus halophilus CGMCC 1 8911: 3 reactions and 3 genes.
The model file names no subsystems; reactions are grouped by the subsystem or pathway that their identifiers have in BiGG, VMH, KEGG or MetaCyc, so a group may be only a fragment of its pathway.

1. 2-oxoisovalerate dehydrogenase (acylating; 4-methyl-2-oxopentaoate), EC 1.2.1.25
   4-Methyl-2-oxopentanoate + CoA + NAD+ -> CO2 + NADH + Isovaleryl-CoA  (cytosol)
   Genes: WP_092594612.1 and WP_092594614.1 and WP_092594616.1

2. 2-oxoisovalerate dehydrogenase (acylating; 3-methyl-2-oxobutanoate), EC 1.2.1.25
   3-Methyl-2-oxobutanoate + CoA + NAD+ -> CO2 + NADH + Isobutyryl-CoA  (cytosol)
   Genes: WP_092594612.1 and WP_092594614.1 and WP_092594616.1

3. 2-oxoisovalerate dehydrogenase (acylating; 3-methyl-2-oxopentanoate), EC 1.2.1.25
   (S)-3-Methyl-2-oxopentanoate + CoA + NAD+ -> CO2 + NADH + 2-Methylbutanoyl-CoA  (cytosol)
   Genes: WP_092594612.1 and WP_092594614.1 and WP_092594616.1

Subsystem: Valine, leucine and isoleucine degradation